Organism: Ostreococcus lucimarinus
Source: MapMan bin assignment (Mercator4 X4, Ensembl Plants 39)

DNA-dependent polymerase (Pol) complexes (21):
- OSTLU_30435 (predicted protein)
- OSTLU_26100 (predicted protein)
- Rpc10 (RPC10 subunit of RNA polymerases I, II, and III, probable)
- Acr2 (DNA-directed RNA polymerase I polypeptide 2)
- OSTLU_43496 (hypothetical protein)
- OSTLU_39835 (predicted protein)
- OSTLU_88539 (hypothetical protein)
- OSTLU_93190 (predicted protein)
- OSTLU_12967 (predicted protein)
- OSTLU_36865 (hypothetical protein)
- OSTLU_15619 (hypothetical protein)
- OSTLU_29798 (predicted protein)
- OSTLU_37948 (predicted protein)
- Xab1 (XPA (DNA repair protein)-binding GTPase-like protein)
- OSTLU_35735 (hypothetical protein)
- OSTLU_13673 (predicted protein)
- OSTLU_6392 (hypothetical protein)
- Rpb9 (DNA-directed RNA polymerase II subunit 9, probable)
- OSTLU_24022 (predicted protein)
- OSTLU_8797 (predicted protein)
- Rpb3 (DNA-directed RNA polymerase II subunit 3)

Polymerase I-dependent transcription (4):
OSTLU_17613 OSTLU_25549 OSTLU_26246 OSTLU_27617

Polymerase II-dependent transcription (63):
CHR3510, GTA3501, GTF3501, HAG3501, HAG3503, Hrr, HXA3501, HXA3502, OSTLU_13639, OSTLU_14335, OSTLU_14806, OSTLU_15861, OSTLU_16923, OSTLU_17513, OSTLU_18495, OSTLU_24552, OSTLU_25439, OSTLU_25920, OSTLU_25989, OSTLU_26453, OSTLU_26522, OSTLU_26944, OSTLU_27487, OSTLU_27580, OSTLU_27682,
OSTLU_28126, OSTLU_28716, OSTLU_28936, OSTLU_29168, OSTLU_30305, OSTLU_3057, OSTLU_31788, OSTLU_32265, OSTLU_33116, OSTLU_33702, OSTLU_34480, OSTLU_34929, OSTLU_37913, OSTLU_39977, OSTLU_41034, OSTLU_41510, OSTLU_42472, OSTLU_46295, OSTLU_526, OSTLU_6696, OSTLU_8015, OSTLU_8314, OSTLU_8911, OSTLU_89433, OSTLU_9028,
OSTLU_9356, OSTLU_94067, OSTLU_9714, PAFA3501, PAFB3501, PAFC3501, PAFD3501, PAFE3501, RPL24, Spt4, TAFV3501, Tf2al, Tf2aS

Polymerase III-dependent transcription (10):
- GTF3501 (predicted protein)
- OSTLU_13931 (predicted protein)
- OSTLU_28831 (predicted protein)
- OSTLU_28975 (predicted protein)
- OSTLU_31509 (hypothetical protein)
- OSTLU_36784 (predicted protein)
- OSTLU_37252 (hypothetical protein)
- OSTLU_41529 (predicted protein)
- OSTLU_42021 (predicted protein)
- Rpc3 (DNA-directed RNA polymerase III 62 kDa polypeptide (RNA polymerase C subunit 3))

RRNA biogenesis (3):
OSTLU_14147 OSTLU_40506 OSTLU_30562

Transcriptional activation (103):
- E2f (transcription factor E2F)
- HAC3501 (hypothetical protein)
- HXA3501 (predicted protein)
- HXA3502 (predicted protein)
- JMJ3501 (hypothetical protein)
- JMJ3502 (predicted protein)
- OSTLU_12370 (predicted protein)
- OSTLU_13770 (predicted protein)
- OSTLU_13931 (predicted protein)
- OSTLU_14167 (predicted protein)
- OSTLU_15409 (hypothetical protein)
- OSTLU_15490 (hypothetical protein)
- OSTLU_15538 (hypothetical protein)
- OSTLU_16113 (hypothetical protein)
- OSTLU_17878 (predicted protein)
- OSTLU_18495 (predicted protein)
- OSTLU_19031 (hypothetical protein)
- OSTLU_19230 (predicted protein)
- OSTLU_24342 (hypothetical protein)
- OSTLU_24586 (hypothetical protein)
- OSTLU_24740 (hypothetical protein)
- OSTLU_24922 (hypothetical protein)
- OSTLU_25091 (predicted protein)
- OSTLU_25099 (predicted protein)
- OSTLU_25487 (hypothetical protein)
- OSTLU_25519 (hypothetical protein)
- OSTLU_25549 (hypothetical protein)
- OSTLU_26252 (predicted protein)
- OSTLU_26580 (hypothetical protein)
- OSTLU_26932 (predicted protein)
- OSTLU_27049 (predicted protein)
- OSTLU_27099 (predicted protein)
- OSTLU_27102 (predicted protein)
- OSTLU_27356 (hypothetical protein)
- OSTLU_27410 (hypothetical protein)
- OSTLU_27481 (hypothetical protein)
- OSTLU_27682 (hypothetical protein)
- OSTLU_27999 (predicted protein)
- OSTLU_29020 (predicted protein)
- OSTLU_29140 (predicted protein)
- OSTLU_29323 (hypothetical protein)
- OSTLU_29338 (hypothetical protein)
- OSTLU_29509 (hypothetical protein)
- OSTLU_29623 (hypothetical protein)
- OSTLU_29862 (predicted protein)
- OSTLU_30413 (predicted protein)
- OSTLU_30438 (predicted protein)
- OSTLU_30541 (predicted protein)
- OSTLU_30605 (predicted protein)
- OSTLU_30638 (predicted protein)
- OSTLU_31513 (hypothetical protein)
- OSTLU_31702 (hypothetical protein)
- OSTLU_32237 (hypothetical protein)
- OSTLU_32448 (hypothetical protein)
- OSTLU_32480 (hypothetical protein)
- OSTLU_32750 (hypothetical protein)
- OSTLU_32832 (hypothetical protein)
- OSTLU_33412 (predicted protein)
- OSTLU_34044 (predicted protein)
- OSTLU_34185 (predicted protein)
- OSTLU_34891 (predicted protein)
- OSTLU_35567 (hypothetical protein)
- OSTLU_35958 (predicted protein)
- OSTLU_38105 (predicted protein)
- OSTLU_38278 (predicted protein)
- OSTLU_38590 (hypothetical protein)
- OSTLU_40769 (hypothetical protein)
- OSTLU_41266 (hypothetical protein)
- OSTLU_41981 (predicted protein)
- OSTLU_42117 (predicted protein)
- OSTLU_42308 (hypothetical protein)
- OSTLU_42726 (hypothetical protein)
- OSTLU_44336 (hypothetical protein)
- OSTLU_48278 (predicted protein)
- OSTLU_48805 (predicted protein)
- OSTLU_5313 (hypothetical protein)
- OSTLU_5500 (predicted protein)
- OSTLU_5960 (hypothetical protein)
- OSTLU_6612 (hypothetical protein)
- OSTLU_7962 (hypothetical protein)
- OSTLU_8087 (predicted protein)
- OSTLU_8561 (hypothetical protein)
- OSTLU_8749 (predicted protein)
- OSTLU_89717 (hypothetical protein)
- OSTLU_9011 (hypothetical protein)
- OSTLU_9185 (hypothetical protein)
- OSTLU_92497 (predicted protein)
- OSTLU_9256 (hypothetical protein)
- OSTLU_9264 (hypothetical protein)
- OSTLU_93136 (hypothetical protein)
- OSTLU_93163 (hypothetical protein, no bromo domain)
- OSTLU_93618 (predicted protein)
- OSTLU_93911 (predicted protein)
- OSTLU_9404 (predicted protein)
- OSTLU_94161 (predicted protein)
- OSTLU_9418 (hypothetical protein)
- OSTLU_9540 (hypothetical protein)
- OSTLU_9704 (hypothetical protein)
- OSTLU_9737 (hypothetical protein)
- OSTLU_9763 (hypothetical protein)
- OSTLU_9818 (predicted protein)
- Rwp1 (RWP-RK domain-containing protein)
- VEF3501 (hypothetical protein)

Organelle machineries (13):
OSTLU_26672, OSTLU_28415, OSTLU_40657, OSTLU_43806, OSTLU_87757, OSTLU_34669, OSTLU_37354, OSTLU_92141, OSTLU_15779, OSTLU_41331, OSTLU_29990, OSTLU_3375, OSTLU_39628

MapMan bin: RNA biosynthesis
Identifier: 15
Child terms with annotated genes: RNA biosynthesis > DNA-dependent RNA polymerase (Pol) complexes (21); RNA biosynthesis > RNA polymerase I-dependent transcription (4); RNA biosynthesis > RNA polymerase II-dependent transcription (63); RNA biosynthesis > RNA polymerase III-dependent transcription (10); RNA biosynthesis > rRNA biogenesis (3); RNA biosynthesis > transcriptional activation (103); RNA biosynthesis > organelle machineries (13)
